Organism: Entomobacter blattae. Proteins placed by automatic annotation (unreviewed entries).

Sub-pathway: isocitrate from oxaloacetate
Step 1 of 2: citrate synthase (unknown stereospecificity) (EC 2.3.3.16); citrate (Si)-synthase (EC 2.3.3.1). Genes: aarA (JGUZn3_00890, A0A7H1NNJ6)
  oxaloacetate + acetyl-CoA + H2O = citrate + CoA + H(+) [RHEA:16845]
Step 2 of 2: aconitate hydratase (EC 4.2.1.3); 2-methylisocitrate dehydratase (EC 4.2.1.99). Genes: acn (JGUZn3_04640, A0A7H1NPK3)
  citrate = D-threo-isocitrate [RHEA:10336]
  (2S,3R)-3-hydroxybutane-1,2,3-tricarboxylate = 2-methyl-cis-aconitate + H2O [RHEA:17941]

Pathway: tricarboxylic acid cycle (carbohydrate metabolism) in Entomobacter blattae.
